Escherichia coli 124

Carbohydrate-active enzymes of this genome, by CAZy family (locus or protein name [GenBank protein]).
Taxonomy ID: 562
Lineage: cellular organisms; Bacteria; Pseudomonadati; Pseudomonadota; Gammaproteobacteria; Enterobacterales; Enterobacteriaceae; Escherichia
Glycoside Hydrolases (GH) in 47 proteins; GlycosylTransferases (GT) in 43 proteins; Carbohydrate Esterases (CE) in 6 proteins; Carbohydrate-Binding Modules (CBM) in 9 proteins

GH1 (4): GZS11_04235 [QHW73042.1]; GZS11_05250 [QHW73226.1]; GZS11_22560 [QHW76308.1]; GZS11_11085 (fragment) [QHW74271.1]
GH2 (3): GZS11_17360 [QHW75392.1]; GZS11_10705 (UidA) [QHW74203.1]; GZS11_03310 (EbgA) [QHW72877.1]
GH3 (2): GZS11_08100 (BglX) [QHW73737.1]; GZS11_13115 (NagZ) [QHW74633.1]
GH4 (3): GZS11_20345 (MelA) [QHW75926.1]; GZS11_00105 (fragment) [QHW72276.1]; GZS11_10105 [QHW74094.1]
GH8 (1): GZS11_00925 (BcsZ) [QHW72430.1]
GH13 (4): GZS11_19715 (TreC) [QHW75806.1]; GZS11_12065 [QHW74452.1]; GZS11_09080 (AmyA) [QHW73902.1]; GZS11_00700 (MalS) [QHW72389.1]
GH23 (4): GZS11_05935 (MltF) [QHW73342.1]; GZS11_03890 (MltC) [QHW76349.1]; GZS11_12690 (EmtA) [QHW74560.1]; GZS11_18960 (SltY) [QHW75674.1]
GH23+CBM50+CBM50 (1): GZS11_17850 (MltD) [QHW75478.1]
GH24 (1): GZS11_15180 [QHW75009.1]
GH31 (2): GZS11_21775 (YihQ) [QHW76173.1]; GZS11_00250 (YicI) [QHW72302.1]
GH32 (1): GZS11_06905 [QHW73518.1]
GH36 (1): GZS11_13755 [QHW74744.1]
GH37 (2): GZS11_12670 [QHW74556.1]; GZS11_00985 (TreF) [QHW72442.1]
GH38 (1): GZS11_15555 (MngB) [QHW75071.1]
GH63 (1): GZS11_03290 (YgjK) [QHW72873.1]
GH65 (1): GZS11_12030 (YcjT) [QHW74445.1]
GH73 (1): GZS11_13240 (FlgJ) [QHW74658.1]
GH77 (1): GZS11_01640 (MalQ) [QHW72563.1]
GH102 (1): GZS11_04750 (MltA) [QHW73132.1]
GH103 (1): GZS11_05325 (MltB) [QHW73241.1]
GH186 (2): GZS11_13395 (MdoG) [QHW76443.1]; GZS11_11660 [QHW74373.1]
GHnc (4): GZS11_04545 [QHW73094.1]; GZS11_00705 [QHW72390.1]; GZS11_23400 [QHW76624.1]; GZS11_13165 (YceG) [QHW74643.1]
GT1 (2): GZS11_08570 (fragment) [QHW73821.1]; GZS11_08575 (fragment) [QHW73822.1]
GT2 (9): GZS11_00915 (BcsA) [QHW72428.1]; GZS11_00460 (WaaH) [QHW72344.1]; GZS11_00425 [QHW72337.1]; GZS11_07480 (ArnC) [QHW73624.1]; GZS11_17280 [QHW75378.1]; GZS11_13850 (PgaC) [QHW74759.1]; GZS11_08480 (WcaE) [QHW73804.1]; GZS11_08460 (WcaA) [QHW73800.1]; GZS11_13390 (MdoH) [QHW74686.1]
GT4 (6): GZS11_08635 [QHW73832.1]; GZS11_08535 (WcaL) [QHW73814.1]; GZS11_08565 [QHW73820.1]; GZS11_08505 (WcaI) [QHW73808.1]; GZS11_08630 [QHW73831.1]; GZS11_00395 [QHW72331.1]
GT4+GT4+GT4 (1): GZS11_08625 [QHW73830.1]
GT5 (1): GZS11_01565 (GlgA) [QHW72550.1]
GT8 (3): GZS11_00420 [QHW72336.1]; GZS11_00405 (WaaO) [QHW72333.1]; GZS11_00410 [QHW72334.1]
GT9 (3): GZS11_00440 (RfaF) [QHW72340.1]; GZS11_00435 (RfaC) [QHW72339.1]; GZS11_00390 (RfaQ) [QHW72330.1]
GT19 (1): GZS11_18005 (LpxB) [QHW75501.1]
GT20 (1): GZS11_09240 (OtsA) [QHW73930.1]
GT26 (1): GZS11_22180 (RffM) [QHW76242.1]
GT28 (1): GZS11_18450 (MurG) [QHW75587.1]
GT30 (1): GZS11_00385 (WaaA) [QHW72329.1]
GT35 (2): GZS11_01570 (GlgP) [QHW72551.1]; GZS11_01635 (MalP) [QHW72562.1]
GT51 (4): GZS11_06130 (PbpC) [QHW73381.1]; GZS11_02645 (MtgA) [QHW72752.1]; GZS11_18165 (MrcB) [QHW75531.1]; GZS11_01740 (MrcA) [QHW72583.1]
GT56 (1): GZS11_22190 (RffT) [QHW76244.1]
GT83 (1): GZS11_07465 (ArnT) [QHW73621.1]
GT119 (2): GZS11_16020 (MrdB) [QHW75151.1]; GZS11_18455 (FtsW) [QHW75588.1]
GT120 (1): GZS11_22185 (WzyE) [QHW76243.1]
GT121 (1): GZS11_00430 [QHW72338.1]
GTnc (1): GZS11_08470 (WcaC) [QHW73802.1]
CE4+GH153 (1): GZS11_13845 (PgaB) [QHW74758.1]
CE8 (1): GZS11_15345 [QHW75040.1]
CE9 (2): GZS11_03010 (NagA) [QHW72818.1]; GZS11_15825 (NagA) [QHW75121.1]
CE11 (1): GZS11_18420 (LpxC) [QHW75581.1]
CEnc (1): GZS11_19395 [QHW75753.1]
CBM5+CBM5+CBM5+CBM5+CBM5+GH18 (1): GZS11_02030 (ChiA) [QHW72640.1]
CBM34+GH13 (1): GZS11_17090 (MalZ) [QHW75344.1]
CBM48+GH13 (2): GZS11_01550 (GlgB) [QHW72547.1]; GZS11_01555 (GlgX) [QHW72548.1]
CBM50 (4): GZS11_04420 [QHW73077.1]; GZS11_05100 (NlpD) [QHW73197.1]; GZS11_05510 (KbP) [QHW73273.1]; GZS11_09520 (MepM) [QHW73981.1]